Pathway: Citrate cycle (TCA cycle) - Spiroplasma citri
KEGG pathway sck00020
Organism: Spiroplasma citri (Prokaryotes > Bacteria > Mycoplasmatota > Spiroplasma)
Derived from the reference map by orthology, which does not show that the pathway is active here.
Class: Metabolism > Carbohydrate metabolism

The citrate cycle (TCA cycle, Krebs cycle) is an important aerobic pathway for the final steps of the oxidation of carbohydrates and fatty acids. The cycle starts with acetyl-CoA, the activated form of acetate, derived from glycolysis and pyruvate oxidation for carbohydrates and from beta oxidation of fatty acids. The two-carbon acetyl group in acetyl-CoA is transferred to the four-carbon compound of oxaloacetate to form the six-carbon compound of citrate. In a series of reactions two carbons in citrate are oxidized to CO2 and the reaction pathway supplies NADH for use in the oxidative phosphorylation and other metabolic processes. The pathway also supplies important precursor metabolites including 2-oxoglutarate. At the end of the cycle the remaining four-carbon part is transformed back to oxaloacetate. According to the genome sequence data, many organisms seem to lack genes for the full cycle, but contain genes for specific segments.

Pyruvate oxidation, pyruvate => acetyl-CoA (module M00307, complete in this genome)
(1) Pyruvate + Thiamin diphosphate => 2-(alpha-Hydroxyethyl)thiamine diphosphate. Pyruvate + Thiamin diphosphate <=> 2-(alpha-Hydroxyethyl)thiamine diphosphate + CO2 (R00014, EC 1.2.4.1). Catalysed by pyruvate dehydrogenase E1 component subunit alpha: pdhA (SCITRI_00409); pyruvate dehydrogenase E1 component subunit beta: pdhB (SCITRI_00410).
(2) 2-(alpha-Hydroxyethyl)thiamine diphosphate + Enzyme N6-(lipoyl)lysine <=> [Dihydrolipoyllysine-residue acetyltransferase] S-acetyldihydrolipoyllysine + Thiamin diphosphate (R03270, EC 1.2.4.1). Catalysed by pyruvate dehydrogenase E1 component subunit alpha: pdhA; pyruvate dehydrogenase E1 component subunit beta: pdhB.
(3) [Dihydrolipoyllysine-residue acetyltransferase] S-acetyldihydrolipoyllysine <=> Acetyl-CoA + Enzyme N6-(dihydrolipoyl)lysine. Acetyl-CoA + Enzyme N6-(dihydrolipoyl)lysine <=> CoA + [Dihydrolipoyllysine-residue acetyltransferase] S-acetyldihydrolipoyllysine (R02569, EC 2.3.1.12). Catalysed by pyruvate dehydrogenase E2 component (dihydrolipoyllysine-residue acetyltransferase): pdhC (SCITRI_00411).
  Alternative to steps 1-3: Pyruvate => Acetyl-CoA. Pyruvate + CoA + NAD+ <=> Acetyl-CoA + CO2 + NADH + H+ (R00209, EC 1.2.1.104). Catalysed by pyruvate dehydrogenase E1 component subunit alpha: pdhA; pyruvate dehydrogenase E1 component subunit beta: pdhB; dihydrolipoyl dehydrogenase: lpdA (SCITRI_00412); pyruvate dehydrogenase E2 component (dihydrolipoyllysine-residue acetyltransferase): pdhC.
(4) Enzyme N6-(dihydrolipoyl)lysine <=> Enzyme N6-(lipoyl)lysine. Enzyme N6-(dihydrolipoyl)lysine + NAD+ <=> Enzyme N6-(lipoyl)lysine + NADH + H+ (R07618, EC 1.8.1.4). Catalysed by dihydrolipoyl dehydrogenase: lpdA.

Modules complete in this genome
  Pyruvate oxidation, pyruvate => acetyl-CoA (M00307)
